# Glycine, serine and threonine metabolism - Faecalitalea cylindroides
KEGG pathway euc00260
Organism: Faecalitalea cylindroides (Prokaryotes > Bacteria > other Bacillota > Faecalitalea)
Genes are placed on KEGG's reference pathway by orthology. The organism may not use every step.
Class: Metabolism > Amino acid metabolism

Serine biosynthesis, glycerate-3P => serine (module M00020, partly present):
1. 3-Phospho-D-glycerate <=> 3-Phosphonooxypyruvate. 3-Phospho-D-glycerate + NAD+ <=> 3-Phosphonooxypyruvate + NADH + H+ (R01513, EC 1.1.1.95). Catalysed by D-3-phosphoglycerate dehydrogenase / 2-oxoglutarate reductase: EC1_15880.
2. 3-Phosphonooxypyruvate <=> O-Phospho-L-serine. O-Phospho-L-serine + 2-Oxoglutarate <=> 3-Phosphonooxypyruvate + L-Glutamate (R04173, EC 2.6.1.52). Catalysed by phosphoserine aminotransferase: EC1_15870.
3. O-Phospho-L-serine => L-Serine. Reaction R00582. No gene is listed for this step.

Further reactions:
  L-Homoserine => O-Phospho-L-homoserine. ATP + L-Homoserine <=> ADP + O-Phospho-L-homoserine (R01771, EC 2.7.1.39). Catalysed by homoserine kinase: EC1_19540.
  O-Phospho-L-homoserine => L-Threonine. O-Phospho-L-homoserine + H2O <=> L-Threonine + Orthophosphate (R01466, EC 4.2.3.1). Catalysed by threonine synthase: EC1_19520.
  Glycine <=> L-Serine. 5,10-Methylenetetrahydrofolate + Glycine + H2O <=> Tetrahydrofolate + L-Serine (R00945, EC 2.1.2.1). Catalysed by glycine hydroxymethyltransferase: EC1_07610.
  L-Serine => Pyruvate. L-Serine <=> Pyruvate + Ammonia (R00220, EC 4.3.1.17, 4.3.1.19). Catalysed by L-serine dehydratase: EC1_07510; threonine dehydratase: EC1_15080.
  L-Threonine => 2-Oxobutanoate. L-Threonine <=> 2-Oxobutanoate + Ammonia (R00996, EC 4.3.1.19). Catalysed by threonine dehydratase: EC1_15080.
  D-Glycerate => 2-Phospho-D-glycerate. D-Glycerate + ATP <=> 2-Phospho-D-glycerate + ADP (R08572, EC 2.7.1.165). Catalysed by glycerate 2-kinase: EC1_07970.
